L-proline biosynthesis in Ruegeria arenilitoris

Class: Amino-acid biosynthesis. Proteins placed by automatic annotation (unreviewed entries).

Sub-pathway: L-glutamate 5-semialdehyde from L-glutamate
Step 1 of 2: glutamate 5-kinase (EC 2.7.2.11). Genes: proB (RUA8715_00489, A0A238JV08)
  L-glutamate + ATP = L-glutamyl 5-phosphate + ADP [RHEA:14877]
Step 2 of 2: glutamate-5-semialdehyde dehydrogenase (EC 1.2.1.41). Genes: proA (RUA8715_00490, A0A238JV44)
  L-glutamate 5-semialdehyde + phosphate + NADP(+) = L-glutamyl 5-phosphate + NADPH + H(+) [RHEA:19541]

Sub-pathway: L-proline from L-glutamate 5-semialdehyde
Step 1 of 1: pyrroline-5-carboxylate reductase (EC 1.5.1.2). Genes: proC (RUA8715_03186, A0A238KY62)
  L-proline + NAD(+) = (S)-1-pyrroline-5-carboxylate + NADH + 2 H(+) [RHEA:14105]
  L-proline + NADP(+) = (S)-1-pyrroline-5-carboxylate + NADPH + 2 H(+) [RHEA:14109]
